# One carbon pool by folate - Archaeoglobus veneficus
KEGG pathway ave00670
Organism: Archaeoglobus veneficus (Prokaryotes > Archaea > Methanobacteriota > Archaeoglobus)
Derived from the reference map by orthology, which does not show that the pathway is active here.
Class: Metabolism > Metabolism of cofactors and vitamins

Reactions
* Tetrahydrofolate <=> 5,10-Methylenetetrahydrofolate. 5,10-Methylenetetrahydrofolate + Glycine + H2O <=> Tetrahydrofolate + L-Serine (R00945, EC 2.1.2.1). Catalysed by glycine hydroxymethyltransferase: Arcve_0327, Arcve_1098.
* 5,10-Methylenetetrahydrofolate <=> Dihydrofolate. dUMP + 5,10-Methylenetetrahydrofolate <=> Dihydrofolate + dTMP (R02101, EC 2.1.1.45). Catalysed by thymidylate synthase: Arcve_1297.
* Folinic acid => 5,10-Methenyltetrahydrofolate. ATP + Folinic acid + H+ <=> ADP + Orthophosphate + 5,10-Methenyltetrahydrofolate (R02301, EC 6.3.3.2). Catalysed by 5-formyltetrahydrofolate cyclo-ligase: Arcve_0040.
